A KEGG organism pathway
Organism: Yersinia similis (Prokaryotes > Bacteria > Enterobacteria > Yersinia)
The steps and any description are KEGG's general ones. This genome's genes are matched to them by orthology.

Reaction sequence 1:
Step 1: L-Valine <=> 3-Methyl-2-oxobutanoic acid. L-Valine + 2-Oxoglutarate <=> 3-Methyl-2-oxobutanoic acid + L-Glutamate (R01214, EC 2.6.1.42). Catalysed by branched-chain amino acid aminotransferase: BF17_08675.
Step 2: 3-Methyl-2-oxobutanoic acid => 2-Dehydropantoate. 5,10-Methylenetetrahydrofolate + 3-Methyl-2-oxobutanoic acid + H2O <=> Tetrahydrofolate + 2-Dehydropantoate (R01226, EC 2.1.2.11). Catalysed by 3-methyl-2-oxobutanoate hydroxymethyltransferase: panB (BF17_11945).
Step 3: 2-Dehydropantoate <=> (R)-Pantoate. (R)-Pantoate + NADP+ <=> 2-Dehydropantoate + NADPH + H+ (R02472, EC 1.1.1.169). Catalysed by 2-dehydropantoate 2-reductase: BF17_13130.
Step 4: New starting compound: L-Aspartate => beta-Alanine. L-Aspartate <=> beta-Alanine + CO2 (R00489, EC 4.1.1.11). Catalysed by aspartate 1-decarboxylase: BF17_11930.
Step 5: (R)-Pantoate + beta-Alanine => Pantothenate. ATP + (R)-Pantoate + beta-Alanine <=> AMP + Diphosphate + Pantothenate (R02473, EC 6.3.2.1). Catalysed by pantoate--beta-alanine ligase: panC (BF17_11940).

Reaction sequence 2:
Step 1: Pantothenate => D-4'-Phosphopantothenate. ATP + Pantothenate <=> ADP + D-4'-Phosphopantothenate (R03018, EC 2.7.1.33). Catalysed by type I pantothenate kinase: BF17_09445.
Step 2: D-4'-Phosphopantothenate => (R)-4'-Phosphopantothenoyl-L-cysteine. CTP + D-4'-Phosphopantothenate + L-Cysteine <=> CMP + Diphosphate + (R)-4'-Phosphopantothenoyl-L-cysteine (R04231, EC 6.3.2.5). Catalysed by phosphopantothenoylcysteine decarboxylase / phosphopantothenate---cysteine ligase: BF17_08160.
Step 3: (R)-4'-Phosphopantothenoyl-L-cysteine => Pantetheine 4'-phosphate. (R)-4'-Phosphopantothenoyl-L-cysteine <=> Pantetheine 4'-phosphate + CO2 (R03269, EC 4.1.1.36). Catalysed by phosphopantothenoylcysteine decarboxylase / phosphopantothenate---cysteine ligase: BF17_08160.
Step 4: Pantetheine 4'-phosphate <=> Dephospho-CoA. ATP + Pantetheine 4'-phosphate <=> Diphosphate + Dephospho-CoA (R03035, EC 2.7.7.3). Catalysed by pantetheine-phosphate adenylyltransferase: BF17_08185.
Step 5: Dephospho-CoA => CoA. ATP + Dephospho-CoA <=> ADP + CoA (R00130, EC 2.7.1.24). Catalysed by dephospho-CoA kinase: coaE (BF17_11795).

Further reactions:
Pantetheine 4'-phosphate <=> Dephospho-CoA. Dephospho-CoA + H2O <=> Pantetheine 4'-phosphate + AMP (R03036, EC 3.6.1.9). Catalysed by nucleoside triphosphate diphosphatase: mazG (BF17_12070).
CoA + Apo-[acyl-carrier protein] => Acyl-carrier protein + Adenosine 3',5'-bisphosphate. CoA + Apo-[acyl-carrier protein] <=> Adenosine 3',5'-bisphosphate + Acyl-carrier protein (R01625, EC 2.7.8.7). Catalysed by holo-[acyl-carrier protein] synthase: acpS (BF17_00820).
Acyl-carrier protein => Pantetheine 4'-phosphate + Apo-[acyl-carrier protein]. Acyl-carrier protein + H2O <=> Pantetheine 4'-phosphate + Apo-[acyl-carrier protein] (R01623, EC 3.1.4.14). Catalysed by acyl carrier protein phosphodiesterase: BF17_13035.
Pyruvate => (S)-2-Acetolactate. (S)-2-Acetolactate + CO2 <=> 2 Pyruvate (R00226, EC 2.2.1.6). Catalysed by acetolactate synthase I/II/III large subunit: BF17_08665, BF17_03500, BF17_11665, BF17_20150, BF17_13415; acetolactate synthase I/III small subunit: ilvH (BF17_11670), BF17_20155; acetolactate synthase II small subunit: ilvM (BF17_08670).
(S)-2-Acetolactate => (R)-2,3-Dihydroxy-3-methylbutanoate. (R)-2,3-Dihydroxy-3-methylbutanoate + NADP+ <=> (S)-2-Acetolactate + NADPH + H+ (R04439, EC 1.1.1.86). Catalysed by ketol-acid reductoisomerase: BF17_08710.
(R)-2,3-Dihydroxy-3-methylbutanoate => 3-Methyl-2-oxobutanoic acid. (R)-2,3-Dihydroxy-3-methylbutanoate <=> 3-Methyl-2-oxobutanoic acid + H2O (R04441, EC 4.2.1.9). Catalysed by dihydroxy-acid dehydratase: BF17_08680.
Pantetheine => Pantetheine 4'-phosphate. ATP + Pantetheine <=> ADP + Pantetheine 4'-phosphate (R02971, EC 2.7.1.33). Catalysed by type I pantothenate kinase: BF17_09445.
N-((R)-Pantothenoyl)-L-cysteine => (R)-4'-Phosphopantothenoyl-L-cysteine. ATP + N-((R)-Pantothenoyl)-L-cysteine <=> ADP + (R)-4'-Phosphopantothenoyl-L-cysteine (R04391, EC 2.7.1.33). Catalysed by type I pantothenate kinase: BF17_09445.

The pathway described above: Pantothenate and CoA biosynthesis - Yersinia similis
KEGG pathway ysi00770
Class: Metabolism > Metabolism of cofactors and vitamins

Modules complete in this genome:
Valine/isoleucine biosynthesis, pyruvate => valine / 2-oxobutanoate => isoleucine (M00019)
Pantothenate biosynthesis, valine/L-aspartate => pantothenate (M00119)
Coenzyme A biosynthesis, pantothenate => CoA (M00120)
